Pathway: Cobalamin transport and metabolism - Glycocaulis abyssi
KEGG pathway gaby04980
Organism: Glycocaulis abyssi (Prokaryotes > Bacteria > Alphaproteobacteria > Glycocaulis)
The steps and any description are KEGG's general ones. This genome's genes are matched to them by orthology.
Only part of this genome's gene assignments is listed here.
Class: Organismal Systems > Digestive system

## Interactions and regulation (reference wiring, genes placed by orthology)
- Key: -> activation, -| inhibition, => induced expression, =| repressed expression, --- binding, -+- dissociation, ..> indirect effect, -/- lost interaction, ... state change.
- Cobamide coenzyme --- meaB

## Genes
- metH (AB6B38_13905): 5-methyltetrahydrofolate--homocysteine methyltransferase [K00548; EC 2.1.1.13]
- meaB (AB6B38_06670): GTPase [K07588; EC 3.6.5.-]
